Organism: Ephemeroptericola cinctiostellae F02, genome GCF_003339525.1 (Betaproteobacteria); 9 of 12 orthologous groups of one pathway present.

- MetL1, Aspartate kinase (COG0527; EC 2.7.2.4): DTO96_RS02915 (WP_114562131.1, 425 aa)
- Asd, Aspartate-semialdehyde dehydrogenase (COG0136; EC 1.2.1.11): DTO96_RS07040 (WP_114562847.1, 373 aa)
- DapA, 4-hydroxy-tetrahydrodipicolinate synthase (COG0329; EC 4.3.3.7): DTO96_RS03840 (WP_114562291.1, 293 aa)
- DapB, 4-hydroxy-tetrahydrodipicolinate reductase (COG0289; EC 1.17.1.8): DTO96_RS05115 (WP_114562508.1, 266 aa)
- DapD, Tetrahydrodipicolinate N-succinyltransferase (COG2171; EC 2.3.1.117): DTO96_RS03735 (WP_114563908.1, 275 aa)
- DapF, Diaminopimelate epimerase (COG0253; EC 5.1.1.7): DTO96_RS09915 (WP_114563348.1, 289 aa)
- LysA, Diaminopimelate decarboxylase (COG0019; EC 4.1.1.20): DTO96_RS06300 (WP_114562717.1, 422 aa)
- ARO8, 2-aminoadipate aminotransferase (COG1167; EC 2.6.1.39): DTO96_RS03950 (WP_114562311.1, 503 aa), DTO96_RS09285 (WP_114563241.1, 391 aa), DTO96_RS10560 (WP_192878985.1, 484 aa), DTO96_RS11295 (WP_114563590.1, 502 aa)
- LysX, LysW-2-aminoadipate ligase (COG0189; EC 6.3.2.43): DTO96_RS10480 (WP_114563444.1, 314 aa)
Not found in this genome: AbgB (COG1473), Lys2b (COG3320), Saccharopine reductase (COG1748)

Pathway or system: Lysine biosynthesis.
